Selenocysteinyl-tRNA(Sec) biosynthesis in Paenirhodobacter hankyongi

Class: Aminoacyl-tRNA biosynthesis. Proteins placed by automatic annotation (unreviewed entries).

Sub-pathway: L-seryl-tRNA(Sec) from L-serine and tRNA(Sec)
Step 1 of 1: serine--tRNA ligase (EC 6.1.1.11). Genes: serS (DYS74_04265, A0A421BU75)
  tRNA(Sec) + L-serine + ATP = L-seryl-tRNA(Sec) + AMP + diphosphate + H(+) [RHEA:42580]
  tRNA(Ser) + L-serine + ATP = L-seryl-tRNA(Ser) + AMP + diphosphate + H(+) [RHEA:12292]
